Clusters of the STRING functional association network
Organism: Streptomyces griseus

Mixed, incl. Phosphate ion transport, and Lamin Tail Domain: GCA_001715295_00488, GCA_001715295_00544, thiQ_2, GCA_001715295_01634, GCA_001715295_01635, phoU, yhcR, yvoA_2, glnQ_1, GCA_001715295_02628, ppk, GCA_001715295_02630, GCA_001715295_02631, pstS3, pstC, pstA, pstB, pitA_1, GCA_001715295_02637, csoR_1, GCA_001715295_04975, GCA_001715295_04998
Mostly uncharacterized, incl. Lamin Tail Domain, and 5-Nucleotidase/apyrase: GCA_001715295_00488, GCA_001715295_00544, thiQ_2, GCA_001715295_01634, GCA_001715295_01635, yhcR, yvoA_2, glnQ_1, GCA_001715295_02628, ppk, GCA_001715295_02630, GCA_001715295_02631
Mixed, incl. Polyphosphate kinase activity, and The CHAD domain is an alpha-helical domain functionally associated with some members of the adenylate cyclase family . It has conserved histidines that may chelate metals.: yvoA_2, glnQ_1, GCA_001715295_02628, ppk, GCA_001715295_02630, GCA_001715295_02631
Phosphate ion transport: phoU, pstS3, pstC, pstA, pstB, pitA_1, GCA_001715295_02637, csoR_1, GCA_001715295_04975, GCA_001715295_04998
Phosphate transport: phoU, pstS3, pstC, pstA, pstB
Mixed, incl. Lysozyme activity, and Phosphate transporter: GCA_001715295_01804, acm_2, GCA_001715295_03411, pitA_2, fucA_1, GCA_001715295_03414
Mixed, incl. Mycothiol metabolic process, and DinB superfamily: GCA_001715295_00489, GCA_001715295_00663, GCA_001715295_00702, GCA_001715295_00715, GCA_001715295_01244, GCA_001715295_01903, wblC, GCA_001715295_01905, BF14_009955, mshB_3, GCA_001715295_02073, mshB_2, GCA_001715295_02075, GCA_001715295_02470, mshA_2, mshD, mshB_1, GCA_001715295_03360, GCA_001715295_03396, GCA_001715295_03736, GCA_001715295_04080, pepN_2, GCA_001715295_04082, apr_2, mshC, GCA_001715295_04683, GCA_001715295_04684, cobC_3, corA_2, GCA_001715295_05085, GCA_001715295_05109, GCA_001715295_05110, GCA_001715295_05111, GCA_001715295_05112, GCA_001715295_05434, GCA_001715295_05487
DinB superfamily, and L-methylmalonyl-CoA metabolic process: GCA_001715295_00489, GCA_001715295_00663, GCA_001715295_00702, GCA_001715295_00715, GCA_001715295_01244, GCA_001715295_02470, GCA_001715295_03360, GCA_001715295_03396, GCA_001715295_03736, GCA_001715295_05085, GCA_001715295_05109, GCA_001715295_05110, GCA_001715295_05111, GCA_001715295_05112, GCA_001715295_05434, GCA_001715295_05487
Protein of unknown function DUF664, and Glyoxalase-like domain, group 6: GCA_001715295_00489, GCA_001715295_00663, GCA_001715295_00702, GCA_001715295_00715, GCA_001715295_01244, GCA_001715295_02470, GCA_001715295_03360, GCA_001715295_03736, GCA_001715295_05085, GCA_001715295_05434
Protein of unknown function (DUF664), and L-methylmalonyl-CoA metabolic process: GCA_001715295_00489, GCA_001715295_00702, GCA_001715295_01244, GCA_001715295_02470, GCA_001715295_03736
Protein of unknown function DUF664, and Glyoxalase-like domain, group 6: GCA_001715295_00663, GCA_001715295_00715, GCA_001715295_03360, GCA_001715295_05085, GCA_001715295_05434
Mixed, incl. Mycothiol metabolic process, and CorA, cytoplasmic domain: mshB_3, GCA_001715295_02073, mshB_2, GCA_001715295_02075, mshA_2, mshD, mshB_1, mshC, GCA_001715295_04683, GCA_001715295_04684, cobC_3, corA_2
Mycothiol biosynthetic process: mshB_3, mshA_2, mshD, mshB_1, mshC
Mixed, incl. DhaL domain, and SLBB domain: GCA_001715295_01481, GCA_001715295_01514, GCA_001715295_04007, GCA_001715295_04008, degV, GCA_001715295_04011
Mixed, incl. L-ascorbic acid metabolic process, and SGNH hydrolase superfamily: xyoA, GCA_001715295_00106, suhB_2, GCA_001715295_00865, GCA_001715295_00866, GCA_001715295_00867, GCA_001715295_00877, GCA_001715295_01246, GCA_001715295_04618, GCA_001715295_04619, GCA_001715295_04620, GCA_001715295_04621, GCA_001715295_05540, ytfL_3, ytfL_4, GCA_001715295_05543, mug
CNNM, transmembrane domain, and Mismatch base pair DNA N-glycosylase activity: GCA_001715295_05540, ytfL_3, ytfL_4, GCA_001715295_05543, mug
Mixed, incl. D-serine catabolic process, and D-arabinono-1,4-lactone oxidase: xyoA, GCA_001715295_04618, GCA_001715295_04619, GCA_001715295_04620, GCA_001715295_04621
Mixed, incl. Universal stress protein family, and E1-E2 ATPase: GCA_001715295_00017, GCA_001715295_00171, GCA_001715295_00192, GCA_001715295_00193, GCA_001715295_00194, GCA_001715295_00195, GCA_001715295_00225, GCA_001715295_01032, GCA_001715295_01166, GCA_001715295_01216, GCA_001715295_02146, GCA_001715295_02356, yccF, htpX2, marR_1, bmr3_3, yceI_1, GCA_001715295_02755, GCA_001715295_02756, GCA_001715295_02995, GCA_001715295_03084, GCA_001715295_03086, GCA_001715295_03087, GCA_001715295_03534, GCA_001715295_03726, GCA_001715295_03727, GCA_001715295_03728, GCA_001715295_03930, GCA_001715295_04121, GCA_001715295_04681, GCA_001715295_04794, GCA_001715295_04826, GCA_001715295_04827, GCA_001715295_04932, GCA_001715295_05096, GCA_001715295_05309, GCA_001715295_05311, GCA_001715295_05312, GCA_001715295_05313, GCA_001715295_05316, GCA_001715295_05317, GCA_001715295_05318, GCA_001715295_05320, GCA_001715295_05322, GCA_001715295_05323, GCA_001715295_05324, GCA_001715295_05325, GCA_001715295_05443, GCA_001715295_05579, GCA_001715295_05590, GCA_001715295_05597, czrA_1, GCA_001715295_05599, GCA_001715295_05609, GCA_001715295_05680
Mixed, incl. Universal stress protein family, and E1-E2 ATPase: GCA_001715295_00171, GCA_001715295_00192, GCA_001715295_00193, GCA_001715295_00194, GCA_001715295_00195, GCA_001715295_00225, GCA_001715295_01166, GCA_001715295_01216, GCA_001715295_02995, GCA_001715295_03534, GCA_001715295_04121, GCA_001715295_04681, GCA_001715295_04826, GCA_001715295_04827, GCA_001715295_04932, GCA_001715295_05309, GCA_001715295_05311, GCA_001715295_05312, GCA_001715295_05313, GCA_001715295_05316, GCA_001715295_05317, GCA_001715295_05318, GCA_001715295_05320, GCA_001715295_05322, GCA_001715295_05323, GCA_001715295_05324, GCA_001715295_05325, GCA_001715295_05443, GCA_001715295_05579, GCA_001715295_05597, czrA_1, GCA_001715295_05599, GCA_001715295_05609
Mixed, incl. Universal stress protein family, and Cellular iron ion homeostasis: GCA_001715295_00192, GCA_001715295_00193, GCA_001715295_00194, GCA_001715295_00195, GCA_001715295_00225, GCA_001715295_01166, GCA_001715295_01216, GCA_001715295_02995, GCA_001715295_03534, GCA_001715295_04681, GCA_001715295_04826, GCA_001715295_04827, GCA_001715295_05316, GCA_001715295_05317, GCA_001715295_05318, GCA_001715295_05320, GCA_001715295_05322, GCA_001715295_05323, GCA_001715295_05324, GCA_001715295_05325, GCA_001715295_05443, GCA_001715295_05579
Universal stress protein family, and Ferric iron binding: GCA_001715295_00225, GCA_001715295_01216, GCA_001715295_02995, GCA_001715295_04826, GCA_001715295_04827, GCA_001715295_05316, GCA_001715295_05317, GCA_001715295_05318, GCA_001715295_05322, GCA_001715295_05323, GCA_001715295_05324, GCA_001715295_05325, GCA_001715295_05443, GCA_001715295_05579
Universal stress protein family: GCA_001715295_02995, GCA_001715295_05316, GCA_001715295_05317, GCA_001715295_05318, GCA_001715295_05322
Ferric iron binding, and NADPH dehydrogenase (quinone) activity: GCA_001715295_00225, GCA_001715295_01216, GCA_001715295_04826, GCA_001715295_04827, GCA_001715295_05443
Mixed, incl. Sortase F, and 3 exoribonuclease family, domain 1: GCA_001715295_01065, GCA_001715295_01066, GCA_001715295_01067, GCA_001715295_01359, ptrA_2, pnp
Mixed, incl. Cation transporter/ATPase, N-terminus, and Peptidase M50B-like: GCA_001715295_00171, GCA_001715295_04121, GCA_001715295_04932, GCA_001715295_05309, GCA_001715295_05311, GCA_001715295_05312, GCA_001715295_05313, GCA_001715295_05597, czrA_1, GCA_001715295_05599, GCA_001715295_05609
Mixed, incl. Peptidase M50B-like, and Cation transport ATPase (P-type): GCA_001715295_00171, GCA_001715295_04121, GCA_001715295_04932, GCA_001715295_05309, GCA_001715295_05609
Mixed, incl. Vitamin B6 metabolic process, and CsbD-like: GCA_001715295_00017, GCA_001715295_01032, GCA_001715295_02146, GCA_001715295_02356, yccF, htpX2, marR_1, bmr3_3, yceI_1, GCA_001715295_02755, GCA_001715295_02756, GCA_001715295_03084, GCA_001715295_03086, GCA_001715295_03087, GCA_001715295_03726, GCA_001715295_03727, GCA_001715295_03728, GCA_001715295_03930, GCA_001715295_04794, GCA_001715295_05096, GCA_001715295_05590, GCA_001715295_05680
Mixed, incl. Vitamin B6 metabolic process, and CsbD-like: GCA_001715295_00017, GCA_001715295_01032, GCA_001715295_02146, marR_1, bmr3_3, yceI_1, GCA_001715295_02755, GCA_001715295_02756, GCA_001715295_03084, GCA_001715295_03086, GCA_001715295_03087, GCA_001715295_03726, GCA_001715295_03727, GCA_001715295_03728, GCA_001715295_03930, GCA_001715295_05096
Mixed, incl. CsbD-like, and Vitamin B6 metabolic process: GCA_001715295_00017, GCA_001715295_01032, GCA_001715295_02146, GCA_001715295_03084, GCA_001715295_03086, GCA_001715295_03087, GCA_001715295_03726, GCA_001715295_03727, GCA_001715295_03728, GCA_001715295_03930, GCA_001715295_05096
CsbD-like, and Acyltransferase family: GCA_001715295_00017, GCA_001715295_01032, GCA_001715295_02146, GCA_001715295_03930, GCA_001715295_05096
Carboxypeptidase regulatory-like domain, and F420-binding domain, putative: marR_1, bmr3_3, yceI_1, GCA_001715295_02755, GCA_001715295_02756
Mixed, incl. Transglycosylase associated protein, and Peptidase M48, protease HtpX, putative: GCA_001715295_02356, yccF, htpX2, GCA_001715295_04794, GCA_001715295_05590, GCA_001715295_05680
Mixed, incl. Uncharacterized conserved protein (DUF2267), and Virulence factor BrkB: GCA_001715295_00996, GCA_001715295_00997, GCA_001715295_00998, GCA_001715295_00999, GCA_001715295_01000, GCA_001715295_01001
Mixed, incl. Starch and sucrose metabolism, and Amino acid permease: plaP, GCA_001715295_00362, GCA_001715295_00406, frcK, pepQ, treZ, treY, glgX_2, GCA_001715295_00595, GCA_001715295_00703, GCA_001715295_00704, GCA_001715295_01036, glgX_1, malP, glgE1, treS2, mak1, glgB, kojP, GCA_001715295_02354, GCA_001715295_02355, cocE_1, otsA, GCA_001715295_02532, GCA_001715295_02681, GCA_001715295_03030, GCA_001715295_03031, fabG_4, GCA_001715295_03427, GCA_001715295_03428, GCA_001715295_03429, GCA_001715295_03431, GCA_001715295_03432, GCA_001715295_03433, GCA_001715295_03483, GCA_001715295_03484, GCA_001715295_03498, amy, gabP_1, GCA_001715295_04091, yniC, GCA_001715295_04905, GCA_001715295_04906, GCA_001715295_04907, GCA_001715295_04908, pgm, GCA_001715295_05488, GCA_001715295_05689
Mixed, incl. Starch and sucrose metabolism, and Amino acid permease: plaP, GCA_001715295_00362, treZ, treY, glgX_2, GCA_001715295_00595, glgX_1, malP, glgE1, treS2, mak1, glgB, kojP, GCA_001715295_02354, GCA_001715295_02355, cocE_1, otsA, GCA_001715295_02532, GCA_001715295_02681, GCA_001715295_03030, GCA_001715295_03031, fabG_4, GCA_001715295_03427, GCA_001715295_03428, GCA_001715295_03429, GCA_001715295_03431, GCA_001715295_03432, GCA_001715295_03433, GCA_001715295_03483, GCA_001715295_03484, GCA_001715295_03498, amy, gabP_1, GCA_001715295_04091, yniC, GCA_001715295_04905, GCA_001715295_04906, GCA_001715295_04907, GCA_001715295_04908, pgm, GCA_001715295_05488, GCA_001715295_05689
Mixed, incl. Glycosyl hydrolase, family 13, catalytic domain, and Amino acid permease: plaP, GCA_001715295_00362, treZ, treY, glgX_2, GCA_001715295_00595, glgX_1, malP, glgE1, treS2, mak1, glgB, kojP, GCA_001715295_02354, GCA_001715295_02355, cocE_1, otsA, GCA_001715295_02532, GCA_001715295_02681, GCA_001715295_03030, GCA_001715295_03031, GCA_001715295_03483, GCA_001715295_03484, GCA_001715295_03498, amy, gabP_1, GCA_001715295_04091, yniC, pgm, GCA_001715295_05488, GCA_001715295_05689
Glycosyl hydrolase, family 13, catalytic domain, and Starch and sucrose metabolism: treZ, treY, glgX_2, GCA_001715295_00595, glgX_1, malP, glgE1, treS2, mak1, glgB, kojP, otsA, GCA_001715295_02532, GCA_001715295_03030, GCA_001715295_03031, GCA_001715295_03483, GCA_001715295_03484, GCA_001715295_03498, GCA_001715295_04091, yniC, pgm, GCA_001715295_05488
Glycosyl hydrolase, family 13, catalytic domain, and Trehalose metabolic process: treZ, treY, glgX_2, glgX_1, malP, glgE1, treS2, mak1, glgB, otsA, GCA_001715295_02532, GCA_001715295_04091, pgm
Glycosyl hydrolase, family 13, catalytic domain, and Aminoglycoside phosphotransferase: treZ, treY, glgX_2, glgE1, treS2, mak1, glgB, GCA_001715295_04091
Glycosyl hydrolase family 65, C-terminal domain , and Haloacid dehalogenase-like hydrolase: GCA_001715295_00595, kojP, GCA_001715295_03030, GCA_001715295_03031, yniC, GCA_001715295_05488
